Fructose and mannose metabolism in unclassified Muribaculaceae (metagenomic species pangenome msp_0684)
Subsystem of Gut microbiome atlas model msp_0684, a genome-scale metabolic model of unclassified Muribaculaceae (metagenomic species pangenome msp_0684). It holds 8 reactions.
The model file names no subsystems; reactions are grouped by the subsystem or pathway that their identifiers have in BiGG, VMH, KEGG or MetaCyc, so a group may be only a fragment of its pathway.

1. D-Glucitol:NAD+ 2-oxidoreductase (rxn00634), EC 1.1.1.14, 1.1.1.15
   NAD + Sorbitol <=> NADH + H+ + D-Fructose  (cytosol)

2. Protein-N(pai)-phosphohistidine:sugar N(pai)-phosphotransferase (rxn06348), EC 2.7.1.69
   H+ + D-Fructose + Protein N-pros-phosphohistidine => D-fructose-1-phosphate + Protein histidine  (cytosol)

3. D-Fructose 1-phosphate D-glyceraldehyde-3-phosphate-lyase (rxn01870), EC 4.1.2.13
   D-fructose-1-phosphate => Glycerone-phosphate + D-Glyceraldehyde  (cytosol)

4. Protein-N(pai)-phosphohistidine:sugar N(pai)-phosphotransferase (rxn06201), EC 2.7.1.69
   H+ + D-Mannose + Protein N-pros-phosphohistidine => D-mannose-6-phosphate + Protein histidine  (cytosol)

5. D-Mannose 6-phosphate 1,6-phosphomutase (rxn01329), EC 5.4.2.8
   D-mannose-6-phosphate <=> D-Mannose1-phosphate  (cytosol)

6. GTP:alpha-D-mannose-1-phosphate guanylyltransferase (rxn00641), EC 2.7.7.13
   GTP + D-Mannose1-phosphate <=> PPi + GDP-mannose  (cytosol)

7. GDPmannose 4,6-hydro-lyase (rxn00642), EC 4.2.1.47
   GDP-mannose => H2O + GDP-4-dehydro-D-rhamnose  (cytosol)

8. GDP-L-fucose:NADP+ 4-oxidoreductase (3,5-epimerizing) (rxn03962), EC 1.1.1.271
   NADPH + H+ + GDP-4-dehydro-D-rhamnose => NADP + GDP-L-fucose  (cytosol)